L-glutamine degradation II

Organism: Shewanella oneidensis MR-1
Source: SONE211586Cyc 22.5 (computationally predicted pathway/genome database)

Reaction steps:
1. H+ + L-glutamine + 2-oxoglutarate + NADPH => 2 L-glutamate + NADP+ (EC 1.4.1.13; GLUTAMATESYN-RXN)
   enzyme: NADPH-dependent glutamate synthase small subunit GltD, encoded by gltD (SO_1324); located in cytosol
   enzyme: NADPH-dependent glutamate synthase large subunit GltB, encoded by gltB (SO_1325); located in cytosol

Genes (2): gltD, gltB

Identifier: GLUTAMINEFUM-PWY
Pathway class: L-glutamine Degradation
Evidence: computational
